Organism: Alginatibacterium sediminis. Proteins placed by automatic annotation (unreviewed entries).

Member: enoyl-[acyl-carrier-protein] reductase (NADH) (EC 1.3.1.9); trans-2-enoyl-CoA reductase (NAD(+)) (EC 1.3.1.44). Genes: fabV (DBZ36_04965, A0A420EGH5)
  a 2,3-saturated acyl-[ACP] + NAD(+) = a (2E)-enoyl-[ACP] + NADH + H(+) [RHEA:10240]
  a 2,3-saturated acyl-CoA + NAD(+) = a (2E)-enoyl-CoA + NADH + H(+) [RHEA:18177]
Member: beta-ketoacyl-[acyl-carrier-protein] synthase III (EC 2.3.1.180). Genes: fabH (DBZ36_13550, A0A420E9W5), fabH (DBZ36_06715, A0A420EHK6)
  malonyl-[ACP] + acetyl-CoA + H(+) = 3-oxobutanoyl-[ACP] + CO2 + CoA [RHEA:12080]
Member: 3-hydroxyacyl-[acyl-carrier-protein] dehydratase (EC 4.2.1.59); trans-2-decenoyl-[acyl-carrier-protein] isomerase (EC 5.3.3.14). Genes: fabA (DBZ36_05545, A0A420EGS4)
  a (3R)-hydroxyacyl-[ACP] = a (2E)-enoyl-[ACP] + H2O [RHEA:13097]
  (3R)-hydroxydecanoyl-[ACP] = (2E)-decenoyl-[ACP] + H2O [RHEA:41860]
  (2E)-decenoyl-[ACP] = (3Z)-decenoyl-[ACP] [RHEA:23568]
Member: 3-oxoacyl-[acyl-carrier-protein] reductase (EC 1.1.1.100). Genes: fabG (DBZ36_06705, A0A420EHE3)
  a (3R)-hydroxyacyl-[ACP] + NADP(+) = a 3-oxoacyl-[ACP] + NADPH + H(+) [RHEA:17397]
Member: beta-ketoacyl-[acyl-carrier-protein] synthase I (EC 2.3.1.41). Genes: DBZ36_03780 (A0A420EGA9)
  a fatty acyl-[ACP] + malonyl-[ACP] + H(+) = a 3-oxoacyl-[ACP] + holo-[ACP] + CO2 [RHEA:22836]
  (3Z)-decenoyl-[ACP] + malonyl-[ACP] + H(+) = 3-oxo-(5Z)-dodecenoyl-[ACP] + holo-[ACP] + CO2 [RHEA:54940]
Member: beta-ketoacyl-[acyl-carrier-protein] synthase I (EC 2.3.1.41); beta-ketoacyl-[acyl-carrier-protein] synthase II (EC 2.3.1.179). Genes: fabF (DBZ36_06695, A0A420EHJ0)
  a fatty acyl-[ACP] + malonyl-[ACP] + H(+) = a 3-oxoacyl-[ACP] + holo-[ACP] + CO2 [RHEA:22836]
  (9Z)-hexadecenoyl-[ACP] + malonyl-[ACP] + H(+) = 3-oxo-(11Z)-octadecenoyl-[ACP] + holo-[ACP] + CO2 [RHEA:55040]
Other members. Genes: DBZ36_17600 (A0A420E7A7), acpP (DBZ36_06700, A0A420EHC1)

Pathway: fatty acid biosynthesis (lipid metabolism) in Alginatibacterium sediminis.
